EMBL GEMs Burkholderia gladioli ATCC 10248: Murein Biosynthesis
Organism: Burkholderia gladioli ATCC 10248
11 reactions and 10 genes.
The model file names no subsystems; reactions are grouped by the subsystem or pathway that their identifiers have in BiGG, VMH, KEGG or MetaCyc, so a group may be only a fragment of its pathway.

1. Murein D,D-carboxypeptidase (murein5p3p) (periplasm), EC 3.4.16.4
   H2O + Two linked disacharide pentapeptide and tripeptide murein units (uncrosslinked, middle of chain) → D-Alanine + Two linked disacharide tetrapeptide and tripeptide murein units (uncrosslinked, middle of chain)  (periplasm)
   Genes: JKG63_RS17045 or WP_036056356.1 or WP_045577486.1

2. Murein polymerizing transglycosylase
   2 Undecaprenyl-diphospho-N-acetylmuramoyl-(N-acetylglucosamine)-L-ala-D-glu-meso-2,6-diaminopimeloyl-D-ala-D-ala [cytosol] → 2 H+ [cytosol] + 2 Undecaprenyl diphosphate [cytosol] + Two linked disacharide pentapeptide murein units (uncrosslinked, middle of chain) [periplasm]
   Genes: WP_036056750.1 or WP_036056862.1 or WP_042286764.1 or WP_080741935.1 or (WP_036049427.1 and WP_042286764.1) or (WP_036049427.1 and WP_080741935.1)

3. Murein crosslinking transpeptidase 1A:(A2pm->D-ala) (periplasm)
   Two linked disacharide pentapeptide murein units (uncrosslinked, middle of chain) → D-Alanine + Two disacharide linked murein units, pentapeptide crosslinked tetrapeptide (A2pm->D-ala) (middle of chain)  (periplasm)
   Genes: JKG63_RS02535 or WP_042286764.1

4. Murein D,D-carboxypeptidase (murein5px4p) (periplasm), EC 3.4.16.4
   H2O + Two disacharide linked murein units, pentapeptide crosslinked tetrapeptide (A2pm->D-ala) (middle of chain) → D-Alanine + Two disacharide linked murein units, tetrapeptide corsslinked tetrapeptide (A2pm->D-ala) (middle of chain)  (periplasm)
   Genes: JKG63_RS17045 or WP_036056356.1 or WP_045577486.1

5. Murein crosslinking transpeptidase 1B:(A2pm->A2pm) (periplasm)
   Two linked disacharide pentapeptide murein units (uncrosslinked, middle of chain) → D-Alanyl-D-alanine + Two disacharide linked murein units, pentapeptide corsslinked tripeptide (A2pm->A2pm) (middle of chain)  (periplasm)
   Genes: WP_042286764.1

6. Murein L,D-carboxypeptidase (murein5px3p) (periplasm), EC 3.4.17.13
   H2O + Two disacharide linked murein units, pentapeptide corsslinked tripeptide (A2pm->A2pm) (middle of chain) → D-Alanyl-D-alanine + Two disacharide linked murein units, tripeptide crosslinked tripeptide (A2pm->A2pm) (middle of chain)  (periplasm)

7. Murein D,D-carboxypeptidase (murein5p5p) (periplasm), EC 3.4.16.4
   H2O + Two linked disacharide pentapeptide murein units (uncrosslinked, middle of chain) → D-Alanine + Two linked disacharide pentapeptide and tetrapeptide murein units (uncrosslinked, middle of chain)  (periplasm)
   Genes: JKG63_RS17045 or WP_036056356.1 or WP_045577486.1

8. Murein D,D-carboxypeptidase (murein5p4p) (periplasm), EC 3.4.16.4
   H2O + Two linked disacharide pentapeptide and tetrapeptide murein units (uncrosslinked, middle of chain) → D-Alanine + Two linked disacharide tetrapeptide murein units (uncrosslinked, middle of chain)  (periplasm)
   Genes: JKG63_RS17045 or WP_036056356.1 or WP_045577486.1

9. Murein polymerizing transglycosylase 2 (three linked units)
   Undecaprenyl-diphospho-N-acetylmuramoyl-(N-acetylglucosamine)-L-ala-D-glu-meso-2,6-diaminopimeloyl-D-ala-D-ala [cytosol] + Two linked disacharide pentapeptide murein units (uncrosslinked, middle of chain) [periplasm] → H+ [cytosol] + Undecaprenyl diphosphate [cytosol] + Three linked disacharide pentapeptide murein units (uncrosslinked, middle of chain) [periplasm]
   Genes: WP_036048309.1 or WP_042286764.1 or WP_080741935.1 or (WP_036049427.1 and WP_042286764.1) or (WP_036049427.1 and WP_080741935.1)

10. Murein crosslinking transpeptidase 1A:(A2pm->D-ala) (periplasm)
   Three linked disacharide pentapeptide murein units (uncrosslinked, middle of chain) → 2 D-Alanine + Three disacharide linked murein units (pentapeptide crosslinked tetrapeptide (A2pm->D-ala) tetrapeptide corsslinked tetrapeptide (A2pm->D-ala)) (middle of chain)  (periplasm)
   Genes: JKG63_RS02535 or WP_042286764.1

11. Murein D,D-carboxypeptidase (murein5px4px4p) (periplasm), EC 3.4.16.4
   H2O + Three disacharide linked murein units (pentapeptide crosslinked tetrapeptide (A2pm->D-ala) tetrapeptide corsslinked tetrapeptide (A2pm->D-ala)) (middle of chain) → D-Alanine + Three disacharide linked murein units (tetrapeptide crosslinked tetrapeptide (A2pm->D-ala) & tetrapeptide corsslinked tetrapeptide (A2pm->D-ala)) (middle of chain)  (periplasm)
   Genes: JKG63_RS17045 or WP_036056356.1 or WP_045577486.1